nitrate reduction I

Organism: Oryza sativa japonica Nipponbare
Source: RiceCyc 3.0 (computationally predicted pathway/genome database)

Steps:
1. a reduced acceptor + 2 nitric oxide => an acceptor + nitrous oxide + H2O (EC 1.7.99.7; NITRIC-OXIDE-REDUCTASE-RXN)
   no enzyme is linked to this step in the database
2. a reduced acceptor + nitrous oxide => N2 + an acceptor + H2O (EC 1.7.99.6; NITROUS-OXIDE-REDUCTASE-RXN)
   no enzyme is linked to this step in the database
3. nitrite + reduced cytochrome c + 2 H+ => nitric oxide + H2O + oxidized cytochrome c (EC 1.7.2.1; NITRITE-REDUCTASE-(CYTOCHROME)-RXN)
   no enzyme is linked to this step in the database
4. a reduced acceptor + NO3- => nitrite + an acceptor (EC 1.7.99.4; NITRATREDUCT-RXN)
   no enzyme is linked to this step in the database

Genes (1): LOC_Os01g63200.1

Identifier: DENITRIFICATION-PWY
Synonyms: denitrification; nitrate respiration
Pathway class: Anaerobic; Nitrogen compounds
Expected taxonomic range: Bacteria
Evidence: computational
